Glycogen biosynthesis in Burkholderia multivorans ATCC 17616

Class: Glycan biosynthesis. Proteins placed by automatic annotation (unreviewed entries).

Other members. Genes: glgB (BMULJ_06007, A0A0H3KVT8)
